AGORA2 Klebsiella pneumoniae ERR2221116: Glycolysis/gluconeogenesis
Organism: Klebsiella pneumoniae ERR2221116
34 reactions and 55 genes.
Reactions are grouped by the subsystem they have in other AGORA2 strains.

- Water + Salicin 6-phosphate -> 2-(Hydroxymethyl)phenol + D-Glucose 6-phosphate in the cytoplasm. 6-phospho-beta-glucosidase (EC 3.2.1.86), encoded by ERR2221116.contigs.RAST.CDS.3388 or ERR2221116.contigs.RAST.CDS.1588 or ERR2221116.contigs.RAST.CDS.2518 or ERR2221116.contigs.RAST.CDS.3198 or ERR2221116.contigs.RAST.CDS.4886 or ERR2221116.contigs.RAST.CDS.1331 or ERR2221116.contigs.RAST.CDS.4132. MetaNetX MNXR68225.
- D-Glucose 6-phosphate <-> beta-D-glucose 6-phosphate in the cytoplasm. alpha-D-Glucose 6-phosphate ketol-isomerase (EC 5.3.1.9), encoded by ERR2221116.contigs.RAST.CDS.2868. MetaNetX MNXR69084.
- beta-D-glucose 6-phosphate <-> D-Fructose 6-phosphate in the cytoplasm. beta-D-Glucose 6-phosphate ketol-isomerase (EC 5.3.1.9), encoded by ERR2221116.contigs.RAST.CDS.2868. MetaNetX MNXR82946.
- ATP + D-Fructose 6-phosphate -> ADP + D-Fructose 1,6-bisphosphate + proton in the cytoplasm. Phosphofructokinase (EC 2.7.1.11), encoded by ERR2221116.contigs.RAST.CDS.4609 or ERR2221116.contigs.RAST.CDS.387 or ERR2221116.contigs.RAST.CDS.356. MetaNetX MNXR102507.
- D-Fructose 1,6-bisphosphate <-> Dihydroxyacetone phosphate + Glyceraldehyde 3-phosphate in the cytoplasm. Fructose-Bisphosphate Aldolase (EC 4.1.2.13), encoded by ERR2221116.contigs.RAST.CDS.2023 or ERR2221116.contigs.RAST.CDS.1566 or ERR2221116.contigs.RAST.CDS.4174. Rhea 14732; KEGG R01068; MetaNetX MNXR99459.
- Dihydroxyacetone phosphate <-> Glyceraldehyde 3-phosphate in the cytoplasm. Triose-Phosphate Isomerase (EC 5.3.1.1), encoded by ERR2221116.contigs.RAST.CDS.4914 or ERR2221116.contigs.RAST.CDS.1104 or ERR2221116.contigs.RAST.CDS.993. KEGG R01015; MetaNetX MNXR104918.
- Glyceraldehyde 3-phosphate + Nicotinamide adenine dinucleotide + hydrogenphosphate <-> 3-Phospho-D-glyceroyl phosphate + proton + Nicotinamide adenine dinucleotide - reduced in the cytoplasm. Glyceraldehyde-3-Phosphate Dehydrogenase (EC 1.2.1.12, 1.2.1.59), encoded by ERR2221116.contigs.RAST.CDS.1203 or ERR2221116.contigs.RAST.CDS.3656 or ERR2221116.contigs.RAST.CDS.2356. Rhea 10303; KEGG R01061; MetaNetX MNXR100040.
- 3-Phospho-D-glyceroyl phosphate + Water -> 3-Phospho-D-glycerate + proton + hydrogenphosphate in the cytoplasm. Acylphosphatase (EC 3.6.1.7), encoded by ERR2221116.contigs.RAST.CDS.695. KEGG R01515; MetaNetX MNXR95410.
- 3-Phospho-D-glycerate + ATP <-> 3-Phospho-D-glyceroyl phosphate + ADP in the cytoplasm. Phosphoglycerate Kinase (EC 2.7.2.3), encoded by ERR2221116.contigs.RAST.CDS.1565. Rhea 14804; KEGG R01512; MetaNetX MNXR102538.
- D-Glycerate 2-phosphate <-> 3-Phospho-D-glycerate in the cytoplasm. Phosphoglycerate Mutase (EC 5.4.2.1, 5.4.2.11, 5.4.2.12), encoded by ERR2221116.contigs.RAST.CDS.3580 or ERR2221116.contigs.RAST.CDS.523 or ERR2221116.contigs.RAST.CDS.3915 or ERR2221116.contigs.RAST.CDS.1054. Rhea 15904; KEGG R01518; MetaNetX MNXR102547.
- D-Fructose 1,6-bisphosphate + Water -> D-Fructose 6-phosphate + hydrogenphosphate in the cytoplasm. Fructose-Bisphosphatase (EC 3.1.3.11), encoded by ERR2221116.contigs.RAST.CDS.1100 or ERR2221116.contigs.RAST.CDS.4863. MetaNetX MNXR99465.
- D-Glucose 6-phosphate <-> D-Fructose 6-phosphate in the cytoplasm. Glucose-6-Phosphate Isomerase (EC 5.3.1.9), encoded by ERR2221116.contigs.RAST.CDS.2868. MetaNetX MNXR102535.
- D-Glucose 1-phosphate <-> D-Glucose 6-phosphate in the cytoplasm. Phosphoglucomutase (EC 5.4.2.2, 5.4.2.5, 5.4.2.8), encoded by ERR2221116.contigs.RAST.CDS.2629. KEGG R08639; MetaNetX MNXR102548.
- Water + Salicin 6-phosphate -> 2-(Hydroxymethyl)phenol + beta-D-glucose 6-phosphate in the cytoplasm. Salicin 6 phosphate glucohydrolase (EC 3.2.1.86), encoded by ERR2221116.contigs.RAST.CDS.1438 or ERR2221116.contigs.RAST.CDS.4886 or ERR2221116.contigs.RAST.CDS.1331 or ERR2221116.contigs.RAST.CDS.4132 or ERR2221116.contigs.RAST.CDS.3388 or ERR2221116.contigs.RAST.CDS.1588 or ERR2221116.contigs.RAST.CDS.2518 or ERR2221116.contigs.RAST.CDS.3198. MetaNetX MNXR54928.
- Arbutin 6-phosphate + Water -> D-Glucose 6-phosphate + Hydroquinone in the cytoplasm. Arbutin 6-phosphate glucohydrolase (EC 3.2.1.86), encoded by ERR2221116.contigs.RAST.CDS.4132 or ERR2221116.contigs.RAST.CDS.1331 or ERR2221116.contigs.RAST.CDS.4886 or ERR2221116.contigs.RAST.CDS.3198 or ERR2221116.contigs.RAST.CDS.2518 or ERR2221116.contigs.RAST.CDS.1588 or ERR2221116.contigs.RAST.CDS.3388. MetaNetX MNXR80352.
- Arbutin 6-phosphate + Water -> beta-D-glucose 6-phosphate + Hydroquinone in the cytoplasm. Arbutin 6-phosphate glucohydrolase (EC 3.2.1.86), encoded by ERR2221116.contigs.RAST.CDS.1438 or ERR2221116.contigs.RAST.CDS.4132 or ERR2221116.contigs.RAST.CDS.1331 or ERR2221116.contigs.RAST.CDS.4886 or ERR2221116.contigs.RAST.CDS.3198 or ERR2221116.contigs.RAST.CDS.2518 or ERR2221116.contigs.RAST.CDS.1588 or ERR2221116.contigs.RAST.CDS.3388. MetaNetX MNXR79708.
- Ethanol + Nicotinamide adenine dinucleotide <-> Acetaldehyde + proton + Nicotinamide adenine dinucleotide - reduced in the cytoplasm. alcohol dehydrogenase (ethanol) (EC 1.1.1.1, 1.1.1.71), encoded by ERR2221116.contigs.RAST.CDS.3745 or ERR2221116.contigs.RAST.CDS.4921 or ERR2221116.contigs.RAST.CDS.3336 or ERR2221116.contigs.RAST.CDS.1123 or ERR2221116.contigs.RAST.CDS.1807 or ERR2221116.contigs.RAST.CDS.4582 or ERR2221116.contigs.RAST.CDS.3507. Rhea 25293; KEGG R00754; MetaNetX MNXR95725.
- Acetaldehyde + Water + Nicotinamide adenine dinucleotide -> Acetate + 2 proton + Nicotinamide adenine dinucleotide - reduced in the cytoplasm. Aldehyde Dehydrogenase (Acetaldehyde, NAD) (EC 1.2.1.3, 1.2.1.5), encoded by ERR2221116.contigs.RAST.CDS.1498 or ERR2221116.contigs.RAST.CDS.2816. Rhea 25297; KEGG R00710; MetaNetX MNXR95749.
- Acetate + ATP + Coenzyme A -> Acetyl-CoA + AMP + Diphosphate in the cytoplasm. Acetyl Coenzyme A Synthetase (EC 6.2.1.1), encoded by ERR2221116.contigs.RAST.CDS.2941. Rhea 23179; KEGG R00235; MetaNetX MNXR95413.
- S-Acetyldihydrolipoamide + Coenzyme A <-> Acetyl-CoA + dihydrolipoamide in the cytoplasm. pyruvate dehydrogenase (dihydrolipoamide) reversible (EC 2.3.1.12), encoded by ERR2221116.contigs.RAST.CDS.3089. MetaNetX MNXR55828.
- Acetaldehyde + Thiamine diphosphate <-> Hydroxy ethyl Thiamin diphosphate in the cytoplasm. Thiamin diphosphate carboxylase, encoded by ERR2221116.contigs.RAST.CDS.3961. MetaNetX MNXR73687.
- 6-Phospho-beta-D-glucosyl-(1,4)-D-glucose + Water -> D-Glucose 6-phosphate + D-glucose in the cytoplasm. 6-phospho-beta-glucosidase (EC 3.2.1.86), encoded by ERR2221116.contigs.RAST.CDS.4886 or ERR2221116.contigs.RAST.CDS.1331 or ERR2221116.contigs.RAST.CDS.4132 or ERR2221116.contigs.RAST.CDS.3388 or ERR2221116.contigs.RAST.CDS.1588 or ERR2221116.contigs.RAST.CDS.2518 or ERR2221116.contigs.RAST.CDS.3198. MetaNetX MNXR93692.
- beta D-glucose <-> D-glucose in the cytoplasm. aldose 1-epimerase (glucose), reversible (EC 5.1.3.3), encoded by ERR2221116.contigs.RAST.CDS.522. MetaNetX MNXR93728.
- ATP + D-glucose -> ADP + D-Glucose 6-phosphate + proton in the cytoplasm. Hexokinase (D-Glucose:ATP) (EC 2.7.1.1, 2.7.1.2), encoded by ERR2221116.contigs.RAST.CDS.362 or ERR2221116.contigs.RAST.CDS.3963. Rhea 17828; KEGG R00299; MetaNetX MNXR100612.
- D-Glycerate 2-phosphate <-> Water + Phosphoenolpyruvate in the cytoplasm. Enolase (EC 4.2.1.11), encoded by ERR2221116.contigs.RAST.CDS.1365. Rhea 10167; KEGG R00658; MetaNetX MNXR97932.
- ADP + proton + Phosphoenolpyruvate -> ATP + Pyruvate in the cytoplasm. Pyruvate Kinase (EC 2.7.1.40), encoded by ERR2221116.contigs.RAST.CDS.4662 or ERR2221116.contigs.RAST.CDS.818. Rhea 18160; KEGG R00200; MetaNetX MNXR103371.
- L-lactate + Nicotinamide adenine dinucleotide <-> proton + Nicotinamide adenine dinucleotide - reduced + Pyruvate in the cytoplasm. L-Lactate Dehydrogenase (EC 1.1.1.27), encoded by ERR2221116.contigs.RAST.CDS.3741 or ERR2221116.contigs.RAST.CDS.1047 or ERR2221116.contigs.RAST.CDS.4652. Rhea 23447; KEGG R00703; MetaNetX MNXR101040.
- ATP + Water + Pyruvate -> AMP + 2 proton + Phosphoenolpyruvate + hydrogenphosphate in the cytoplasm. phosphoenolpyruvate synthase (EC 2.7.9.2), encoded by ERR2221116.contigs.RAST.CDS.4633. MetaNetX MNXR4414.
- ATP + D-Fructose 1-phosphate -> ADP + D-Fructose 1,6-bisphosphate + proton in the cytoplasm. fructose-1-phosphate kinase (EC 2.7.1.56), encoded by ERR2221116.contigs.RAST.CDS.4110 and unknown gene. MetaNetX MNXR2301.
- D-Glucose 1-phosphate + Water -> D-glucose + hydrogenphosphate in the cytoplasm. Glucose-1-phosphatase, irreversible, encoded by ERR2221116.contigs.RAST.CDS.718.
- ATP + D-Glucose 1-phosphate + proton -> ADP alpha-D-glucoside(2-) + Diphosphate in the cytoplasm. glucose-1-phosphate adenylyltransferase (EC 2.7.7.27), encoded by unknown gene and ERR2221116.contigs.RAST.CDS.1880. MetaNetX MNXR33815.
- ATP + beta D-glucose -> ADP + beta-D-glucose 6-phosphate + proton in the cytoplasm. ATPD-glucose 6-phosphotransferase (EC 2.7.1.1), encoded by ERR2221116.contigs.RAST.CDS.3963 or ERR2221116.contigs.RAST.CDS.362. MetaNetX MNXR5673.
- ATP + D-Tagatose 6-phosphate -> ADP + proton + D-Tagatose 1,6-biphosphate in the cytoplasm. Phosphofructokinase (EC 2.7.1.11), encoded by (ERR2221116.contigs.RAST.CDS.4110 and unknown gene) or ERR2221116.contigs.RAST.CDS.387 or ERR2221116.contigs.RAST.CDS.356. MetaNetX MNXR4173.
- D-Glyceraldehyde + Water + Nicotinamide adenine dinucleotide <-> D-glycerate + 2 proton + Nicotinamide adenine dinucleotide - reduced in the cytoplasm. D-Glyceraldehyde:NAD+ Oxidoreductase Ec:1.2.1.3, encoded by ERR2221116.contigs.RAST.CDS.1498 or ERR2221116.contigs.RAST.CDS.2816. MetaNetX MNXR2740.